Organism: Capsulimonas corticalis AX-7, genome GCF_003574315.2 (Other_Bacteria); 10 of 11 orthologous groups of one pathway present.

- PrsA, Phosphoribosylpyrophosphate synthetase (COG0462; EC 2.7.6.1): D5261_RS02680 (WP_218025724.1, 316 aa), D5261_RS13150 (WP_119321474.1, 322 aa)
  D-ribose 5-phosphate + ATP = 5-phospho-alpha-D-ribose 1-diphosphate + AMP + H(+)
- HisG, ATP phosphoribosyltransferase (COG0040; EC 2.4.2.17): D5261_RS01090 (WP_218025515.1, 290 aa)
  1-(5-phospho-beta-D-ribosyl)-ATP + diphosphate = 5-phospho-alpha-D-ribose 1-diphosphate + ATP
- HisI1, Phosphoribosyl-AMP cyclohydrolase (COG0139; EC 3.5.4.19): D5261_RS16690 (WP_119322460.1, 133 aa)
  1-(5-phospho-beta-D-ribosyl)-5'-AMP + H2O = 1-(5-phospho-beta-D-ribosyl)-5-[(5-phospho-beta-D-ribosylamino)methylideneamino]imidazole-4-carboxamide
- HisA, Phosphoribosylformimino-5-aminoimidazole carboxamide ribonucleotide (ProFAR) isomerase (COG0106; EC 5.3.1.16): D5261_RS21415 (WP_119322124.1, 253 aa)
  1-(5-phospho-beta-D-ribosyl)-5-[(5-phospho-beta-D-ribosylamino)methylideneamino]imidazole-4-carboxamide = 5-[(5-phospho-1-deoxy-D-ribulos-1-ylimino)methylamino]-1-(5-phospho-beta-D-ribosyl)imidazole-4-carboxamide
- HisF, Imidazole glycerol-phosphate, synthase subunit (COG0107; EC 4.3.2.10): D5261_RS19480 (WP_119325172.1, 255 aa)
  5-[(5-phospho-1-deoxy-D-ribulos-1-ylimino)methylamino]-1-(5-phospho-beta-D-ribosyl)imidazole-4-carboxamide + L-glutamine = D-erythro-1-(imidazol-4-yl)glycerol 3-phosphate + 5-amino-1-(5-phospho-beta-D-ribosyl)imidazole-4-carboxamide + L-glutamate + H(+)
- HisH, Imidazole glycerol-phosphate synthase, glutamine amidotransferase subunit (COG0118; EC 4.3.2.10): D5261_RS02725 (WP_218025725.1, 204 aa)
  5-[(5-phospho-1-deoxy-D-ribulos-1-ylimino)methylamino]-1-(5-phospho-beta-D-ribosyl)imidazole-4-carboxamide + L-glutamine = D-erythro-1-(imidazol-4-yl)glycerol 3-phosphate + 5-amino-1-(5-phospho-beta-D-ribosyl)imidazole-4-carboxamide + L-glutamate + H(+)
- HisB2, Imidazole glycerol-phosphate dehydratase (COG0131; EC 4.2.1.19): D5261_RS02715 (WP_119323939.1, 197 aa)
  D-erythro-1-(imidazol-4-yl)glycerol 3-phosphate = 3-(imidazol-4-yl)-2-oxopropyl phosphate + H2O
- HisB1/GmhB, Histidinol phosphatase, HAD superfamily (COG0241; EC 3.1.3.15): D5261_RS19250 (WP_119323196.1, 185 aa)
  L-histidinol phosphate + H2O = L-histidinol + phosphate
- HIS2, Histidinol phosphatase, PHP family (COG1387; EC 3.1.3.15): D5261_RS25065 (WP_165863902.1, 549 aa)
  L-histidinol phosphate + H2O = L-histidinol + phosphate
- HisD, Histidinol dehydrogenase (COG0141; EC 1.1.1.23): D5261_RS02695 (WP_119323935.1, 436 aa)
  L-histidinol + 2 NAD(+) + H2O = L-histidine + 2 NADH + 3 H(+)
Not found in this genome: HisI2 (COG0140)

Pathway or system: Histidine biosynthesis.
